Pathway: C5-Branched dibasic acid metabolism - Photobacterium gaetbulicola
KEGG pathway pgb00660
Organism: Photobacterium gaetbulicola (Prokaryotes > Bacteria > other Gammaproteobacteria > Photobacterium)
Projected from a reference pathway through KEGG orthologs, so not all of it need apply to this organism.
Class: Metabolism > Carbohydrate metabolism

Isoleucine biosynthesis, pyruvate => 2-oxobutanoate (module M00535, partly present)
1. Pyruvate => (R)-2-Methylmalate. Reaction R07399. No gene is listed for this step.
2. (R)-2-Methylmalate <=> 2-Methylmaleate. (R)-2-Methylmalate <=> 2-Methylmaleate + H2O (R03896, EC 4.2.1.35). Catalysed by 3-isopropylmalate/(R)-2-methylmalate dehydratase large subunit: H744_2c3360; 3-isopropylmalate/(R)-2-methylmalate dehydratase small subunit: H744_2c3361.
3. 2-Methylmaleate <=> D-erythro-3-Methylmalate. 2-Methylmaleate + H2O <=> D-erythro-3-Methylmalate (R03898, EC 4.2.1.35). Catalysed by 3-isopropylmalate/(R)-2-methylmalate dehydratase large subunit: H744_2c3360; 3-isopropylmalate/(R)-2-methylmalate dehydratase small subunit: H744_2c3361.
4. D-erythro-3-Methylmalate <=> 2-Oxobutanoate. 2-Oxobutanoate + CO2 + NADH + H+ <=> D-erythro-3-Methylmalate + NAD+ (R00994, EC 1.1.1.85). Catalysed by 3-isopropylmalate dehydrogenase: H744_2c3359.

Further reactions
- Pyruvate => (S)-2-Acetolactate. (S)-2-Acetolactate + CO2 <=> 2 Pyruvate (R00226, EC 2.2.1.6). Catalysed by acetolactate synthase I/II/III large subunit: H744_2c0289, H744_2c3350; acetolactate synthase I/III small subunit: H744_2c3349.
- L-threo-3-Methylaspartate <=> L-Glutamate (R00262, EC 5.4.99.1). Catalysed by methylaspartate mutase sigma subunit: H744_2c2551.
- Itaconate <=> Itaconyl-CoA. ATP + Itaconate + CoA <=> ADP + Orthophosphate + Itaconyl-CoA (R02404, EC 6.2.1.5). Catalysed by succinyl-CoA synthetase alpha subunit: H744_2c1260; succinyl-CoA synthetase beta subunit: H744_2c1259.
